Organism: Pollutimonas thiosulfatoxidans. Proteins placed by automatic annotation (unreviewed entries).

Member: lipid IVA 3-deoxy-D-manno-octulosonic acid transferase (EC 2.4.99.12). Genes: CKA81_12505 (A0A410GE43)
  lipid IVA (E. coli) + CMP-3-deoxy-beta-D-manno-octulosonate = alpha-Kdo-(2->6)-lipid IVA (E. coli) + CMP + H(+) [RHEA:28066]
Member: 3-deoxy-D-manno-octulosonic acid kinase (EC 2.7.1.166). Genes: kdkA (CKA81_07805, A0A410GGT9)
  an alpha-Kdo-(2->6)-lipid IVA + ATP = a 4-O-phospho-alpha-Kdo-(2->6)-lipid IVA + ADP + H(+) [RHEA:74271]

Pathway: LPS core biosynthesis (bacterial outer membrane biogenesis) in Pollutimonas thiosulfatoxidans.
